Bacterial secretion system - Massilia litorea
KEGG pathway mlir03070
Organism: Massilia litorea (Prokaryotes > Bacteria > Betaproteobacteria > Massilia)
Projected from a reference pathway through KEGG orthologs, so not all of it need apply to this organism.
Class: Environmental Information Processing > Membrane transport

Genes:
- LPB04_07830: TolC family outer membrane protein [K12340]
- LPB04_16410: HlyD family efflux transporter periplasmic adaptor subunit [K11003]
- LPB04_19475: HlyD family type I secretion periplasmic adaptor subunit [K11003]
- LPB04_16305: peptidase domain-containing ABC transporter [K11004]
- LPB04_19485: peptidase domain-containing ABC transporter [K11004]
- gspD (LPB04_07045): type II secretion system secretin GspD [K02453]
- LPB04_22135: general secretion pathway protein GspD [K02453]
- LPB04_07060: hypothetical protein [K02452]
- gspF (LPB04_07055): type II secretion system inner membrane protein GspF [K02455]
- LPB04_22165: type II secretion system F family protein [K02455]
- gspG (LPB04_07005): type II secretion system major pseudopilin GspG [K02456]
- LPB04_22125: prepilin-type N-terminal cleavage/methylation domain-containing protein [K02456]
- LPB04_22130: type II secretion system protein [K02456]
- gspG (LPB04_22170): type II secretion system major pseudopilin GspG [K02456]
- LPB04_07010: GspH/FimT family pseudopilin [K02457]
- gspI (LPB04_07015): type II secretion system minor pseudopilin GspI [K02458]
- LPB04_07020: prepilin-type N-terminal cleavage/methylation domain-containing protein [K02459]
- gspK (LPB04_07025): type II secretion system minor pseudopilin GspK [K02460]
- LPB04_07030: general secretion pathway protein GspL [K02461]
- LPB04_07035: type II secretion system protein M [K02462]
- gspE (LPB04_07050): type II secretion system ATPase GspE [K02454; EC 7.4.2.8]
- LPB04_10495: type II/IV secretion system protein [K02454; EC 7.4.2.8]
- LPB04_22160: type II/IV secretion system protein [K02454; EC 7.4.2.8]
- secD (LPB04_04320): protein translocase subunit SecD [K03072]
- secF (LPB04_04315): protein translocase subunit SecF [K03074]
- secE (LPB04_07330): preprotein translocase subunit SecE [K03073]
- secG (LPB04_13265): preprotein translocase subunit SecG [K03075]
- secY (LPB04_03830): preprotein translocase subunit SecY [K03076]
- yajC (LPB04_04325): preprotein translocase subunit YajC [K03210]
- yidC (LPB04_04755): membrane protein insertase YidC [K03217]
- secA (LPB04_01035): preprotein translocase subunit SecA [K03070; EC 7.4.2.8]
- ftsY (LPB04_01185): signal recognition particle-docking protein FtsY [K03110]
- secB (LPB04_06970): protein-export chaperone SecB [K03071]
- ffh (LPB04_08895): signal recognition particle protein [K03106; EC 3.6.5.4]
- tatA (LPB04_05250): Sec-independent protein translocase subunit TatA [K03116]
- tatB (LPB04_05245): Sec-independent protein translocase subunit TatB [K03117]
- tatC (LPB04_05240): twin-arginine translocase subunit TatC [K03118]
- LPB04_19175: type VI secretion system tip protein VgrG [K11904]
- LPB04_22900: type VI secretion system tip protein VgrG [K11904]
